UMP biosynthesis via de novo pathway in Albugo candida

Class: Pyrimidine metabolism. Proteins placed by automatic annotation (unreviewed entries).

Sub-pathway: (S)-dihydroorotate from bicarbonate
Step 2 of 3: aspartate carbamoyltransferase (EC 2.1.3.2). Genes: BN9_127740 (A0A024GVK5)
  carbamoyl phosphate + L-aspartate = N-carbamoyl-L-aspartate + phosphate + H(+) [RHEA:20013]

Sub-pathway: orotate from (S)-dihydroorotate (quinone route)
Step 1 of 1: dihydroorotate dehydrogenase (quinone) (EC 1.3.5.2). Genes: BN9_008010 (A0A024G040)
  (S)-dihydroorotate + a quinone = orotate + a quinol [RHEA:30187]

Sub-pathway: UMP from orotate
Step 2 of 2: orotidine-5'-phosphate decarboxylase (EC 4.1.1.23). Genes: BN9_059710 (A0A024FSU5), BN9_059680 (A0A024FT84)
  orotidine 5'-phosphate + H(+) = UMP + CO2 [RHEA:11596]

Not placed at a step:
Other members. Genes: BN9_067030 (A0A024GGA3)
